Organism: Elaeis guineensis
Source: MapMan bin assignment (PLAZA 5.0)

Genes assigned to this bin (6):
p5.00_sc00339_p0011, p5.00_sc00339_p0009, p5.00_sc01495_p0001, p5.00_sc00339_p0010, p5.00_sc00083_p0067, p5.00_sc00004_p0360

MapMan bin: Lipid metabolism > lipid droplet-associated activities > peroxygenase (CALEOSIN/CLO/PXG)
Identifier: 5.9.3
Parent bin: Lipid metabolism > lipid droplet-associated activities
